UDP-N-acetyl-alpha-D-glucosamine biosynthesis in Microbacterium lacticum

Class: Nucleotide-sugar biosynthesis. Proteins placed by automatic annotation (unreviewed entries).

Sub-pathway: UDP-N-acetyl-alpha-D-glucosamine from N-acetyl-alpha-D-glucosamine 1-phosphate
Step 1 of 1: UDP-N-acetylglucosamine diphosphorylase (EC 2.7.7.23); glucosamine-1-phosphate N-acetyltransferase (EC 2.3.1.157). Genes: glmU (FHX68_1087, A0A4Y3UJR1)
  N-acetyl-alpha-D-glucosamine 1-phosphate + UTP + H(+) = UDP-N-acetyl-alpha-D-glucosamine + diphosphate [RHEA:13509]
  alpha-D-glucosamine 1-phosphate + acetyl-CoA = N-acetyl-alpha-D-glucosamine 1-phosphate + CoA + H(+) [RHEA:13725]
